Butanoate metabolism - Nocardiopsis dassonvillei
KEGG pathway nda00650
Organism: Nocardiopsis dassonvillei (Prokaryotes > Bacteria > Actinomycetota > Nocardiopsis)
Genes are placed on KEGG's reference pathway by orthology. The organism may not use every step.
Class: Metabolism > Carbohydrate metabolism

## GABA (gamma-Aminobutyrate) shunt (module M00027, partly present)
1) L-Glutamate => 4-Aminobutanoate. Reaction R00261. No gene is listed for this step.
2) 4-Aminobutanoate <=> Succinate semialdehyde. 4-Aminobutanoate + 2-Oxoglutarate <=> Succinate semialdehyde + L-Glutamate (R01648, EC 2.6.1.19). Catalysed by 4-aminobutyrate aminotransferase: Ndas_3669, Ndas_4758; 4-aminobutyrate aminotransferase / (S)-3-amino-2-methylpropionate transaminase / 5-aminovalerate transaminase: Ndas_3663.
3) Succinate semialdehyde => Succinate. Succinate semialdehyde + NAD+ + H2O <=> Succinate + NADH + H+ (R00713, EC 1.2.1.16). Catalysed by succinate-semialdehyde dehydrogenase / glutarate-semialdehyde dehydrogenase: Ndas_4757. Alternatively: Succinate semialdehyde + NADP+ + H2O <=> Succinate + NADPH + H+ (R00714, EC 1.2.1.16, 1.2.1.79). Catalysed by succinate-semialdehyde dehydrogenase / glutarate-semialdehyde dehydrogenase: Ndas_4757.

## Ketone body biosynthesis, acetyl-CoA => acetoacetate/3-hydroxybutyrate/acetone (module M00088, partly present)
1) Acetyl-CoA <=> Acetoacetyl-CoA. 2 Acetyl-CoA <=> CoA + Acetoacetyl-CoA (R00238, EC 2.3.1.9). Catalysed by acetyl-CoA C-acetyltransferase: Ndas_0081, Ndas_0357.
2) Acetoacetyl-CoA + Acetyl-CoA => (S)-3-Hydroxy-3-methylglutaryl-CoA. Reaction R01978. No gene is listed for this step.
3) (S)-3-Hydroxy-3-methylglutaryl-CoA => Acetoacetate + Acetyl-CoA. (S)-3-Hydroxy-3-methylglutaryl-CoA <=> Acetyl-CoA + Acetoacetate (R01360, EC 4.1.3.4). Catalysed by hydroxymethylglutaryl-CoA lyase: Ndas_0968.
4) Acetoacetate <=> (R)-3-Hydroxybutanoate. (R)-3-Hydroxybutanoate + NAD+ <=> Acetoacetate + NADH + H+ (R01361, EC 1.1.1.30). Catalysed by 3-hydroxybutyrate dehydrogenase: Ndas_0047.
5) From the product of step 3: Acetoacetate => Acetone. Reaction R01366. No gene is listed for this step.

## Further reactions
- Acetoacetate => Acetoacetyl-CoA. ATP + Acetoacetate + CoA <=> AMP + Diphosphate + Acetoacetyl-CoA (R01357, EC 6.2.1.16). Catalysed by acetoacetyl-CoA synthetase: Ndas_3253.
- Propan-2-ol <=> Acetone. Propan-2-ol + NAD+ <=> Acetone + NADH + H+ (R10703, EC 1.1.1.-). Catalysed by NAD+-dependent secondary alcohol dehydrogenase Adh1: Ndas_3494.
- Succinate <=> Fumarate. Quinone + Succinate <=> Hydroquinone + Fumarate (R02164, EC 1.3.5.1). Catalysed by succinate dehydrogenase flavoprotein subunit: Ndas_3922, Ndas_3926; succinate dehydrogenase iron-sulfur subunit: Ndas_3921, Ndas_3927; succinate dehydrogenase cytochrome b subunit: Ndas_3923.
- (R)-Malate <=> Pyruvate. (R)-Malate + NAD+ <=> Pyruvate + CO2 + NADH + H+ (R00215, EC 1.1.1.83). Catalysed by tartrate dehydrogenase/decarboxylase / D-malate dehydrogenase: Ndas_0828, Ndas_1797.
- Pyruvate => (S)-2-Acetolactate. (S)-2-Acetolactate + CO2 <=> 2 Pyruvate (R00226, EC 2.2.1.6). Catalysed by acetolactate synthase I/II/III large subunit: Ndas_0171, Ndas_0915; acetolactate synthase I/III small subunit: Ndas_0172.
- Pyruvate => Acetyl-CoA. 2 Reduced ferredoxin + Acetyl-CoA + CO2 + 2 H+ <=> 2 Oxidized ferredoxin + Pyruvate + CoA (R01196, EC 1.2.7.11). Catalysed by 2-oxoglutarate/2-oxoacid ferredoxin oxidoreductase subunit alpha: Ndas_5089; 2-oxoglutarate/2-oxoacid ferredoxin oxidoreductase subunit beta: Ndas_5088.
- Crotonoyl-CoA <=> (S)-3-Hydroxybutanoyl-CoA. (S)-3-Hydroxybutanoyl-CoA <=> Crotonoyl-CoA + H2O (R03026, EC 4.2.1.17). Catalysed by enoyl-CoA hydratase: Ndas_0254.
- (S)-3-Hydroxybutanoyl-CoA <=> Acetoacetyl-CoA. (S)-3-Hydroxybutanoyl-CoA + NADP+ <=> Acetoacetyl-CoA + NADPH + H+ (R01976, EC 1.1.1.157). Catalysed by 3-hydroxybutyryl-CoA dehydrogenase: Ndas_0352, Ndas_2483.
- Maleic acid <=> Fumarate (R01087, EC 5.2.1.1). Catalysed by maleate isomerase: Ndas_4753.
- 2-Hydroxyglutarate <=> 2-Hydroxyglutaryl-CoA. Acetyl-CoA + 2-Hydroxyglutarate <=> Acetate + 2-Hydroxyglutaryl-CoA (R04000, EC 2.8.3.12). Catalysed by glutaconate CoA-transferase, subunit A: Ndas_2285; glutaconate CoA-transferase, subunit B: Ndas_2284.
